# Cellular respiration > glycolysis > cytosolic glycolysis > phosphofructokinase activities

Organism: Trochodendron aralioides
Source: MapMan bin assignment (PLAZA 5.0)

Cellular respiration > glycolysis > cytosolic glycolysis > phosphofructokinase activities > ATP-dependent phosphofructokinase (3):
- TAR375G1037
- TAR383G0504
- TAR636G1177

Cellular respiration > glycolysis > cytosolic glycolysis > phosphofructokinase activities > pyrophosphate-dependent phosphofructokinase (7):
TAR628G0316, TAR624G0763, TAR629G1021, TAR375G0723, TAR376G0228, TAR626G0797, TAR625G0052

Identifier: 2.1.1.1
Parent bin: Cellular respiration > glycolysis > cytosolic glycolysis
Child terms with annotated genes: Cellular respiration > glycolysis > cytosolic glycolysis > phosphofructokinase activities > ATP-dependent phosphofructokinase (3); Cellular respiration > glycolysis > cytosolic glycolysis > phosphofructokinase activities > pyrophosphate-dependent phosphofructokinase (7)
